RNA processing > RNA 3'-end processing > snRNA maturation > DSP snRNA processing complex > component DSP4
Cucumis sativus L., MapMan bin assignment (PLAZA 5.0)

Identifier: 16.3.2.1.4
Parent bin: RNA processing > RNA 3'-end processing > snRNA maturation > DSP snRNA processing complex

Genes assigned to this bin (1):
- CsaV3_5G011280
